L-tryptophan biosynthesis in Eubacterium ruminantium

Class: Amino-acid biosynthesis. Proteins placed by automatic annotation (unreviewed entries).

Sub-pathway: L-tryptophan from chorismate
Step 1 of 5: anthranilate synthase (EC 4.1.3.27). Genes: trpE (SAMN02745110_01318, A0A1T4MPZ1)
  chorismate + L-glutamine = anthranilate + pyruvate + L-glutamate + H(+) [RHEA:21732]
Step 2 of 5: anthranilate phosphoribosyltransferase (EC 2.4.2.18). Genes: trpD (SAMN02745110_00764, A0A1T4LAW2), trpD (SAMN02745110_01321, A0A1T4MQ38)
  N-(5-phospho-beta-D-ribosyl)anthranilate + diphosphate = 5-phospho-alpha-D-ribose 1-diphosphate + anthranilate [RHEA:11768]
Step 3 of 5: phosphoribosylanthranilate isomerase (EC 5.3.1.24). Genes: trpF (SAMN02745110_00766, A0A1T4LAL5), trpF (SAMN02745110_01319, A0A1T4MQ11)
  N-(5-phospho-beta-D-ribosyl)anthranilate = 1-(2-carboxyphenylamino)-1-deoxy-D-ribulose 5-phosphate [RHEA:21540]
Step 4 of 5: indole-3-glycerol-phosphate synthase (EC 4.1.1.48). Genes: SAMN02745110_00765 (A0A1T4LAS7), trpC (SAMN02745110_01320, A0A1T4MPT8)
  1-(2-carboxyphenylamino)-1-deoxy-D-ribulose 5-phosphate + H(+) = (1S,2R)-1-C-(indol-3-yl)glycerol 3-phosphate + CO2 + H2O [RHEA:23476]
Step 5 of 5: tryptophan synthase (EC 4.2.1.20). Genes: trpB (SAMN02745110_00763, A0A1T4LAX9), trpA (SAMN02745110_00767, A0A1T4LBH0), trpB (SAMN02745110_01358, A0A1T4MWQ3)
  (1S,2R)-1-C-(indol-3-yl)glycerol 3-phosphate + L-serine = D-glyceraldehyde 3-phosphate + L-tryptophan + H2O [RHEA:10532]
